Organism: Oryza alta
Source: MapMan bin assignment (PLAZA 5.0)

Proteolytic core component ClpP1/3-6 (6):
GWHGAZTO010016, GWHGAZTO055355, GWHGAZTO073846, GWHGAZTO024579, GWHGAZTO074695, GWHGAZTO002953

Non-proteolytic core component ClpR (6):
GWHGAZTO036478, GWHGAZTO085377, GWHGAZTO023988, GWHGAZTO074154, GWHGAZTO054390, GWHGAZTO040166

Plant-specific stabilizing component ClpT (2):
GWHGAZTO001515 GWHGAZTO023075

Chaperone component ClpC (7):
GWHGAZTO078988, GWHGAZTO063361, GWHGAZTO011261, GWHGAZTO063353, GWHGAZTO066027, GWHGAZTO014177, GWHGAZTO029309

Chaperone component ClpD (4):
GWHGAZTO018775, GWHGAZTO029382, GWHGAZTO070393, GWHGAZTO079069

Adaptor component ClpS (2):
GWHGAZTO095219, GWHGAZTO048616

Adaptor component ClpF (1):
GWHGAZTO005219

MapMan bin: Protein homeostasis > proteolysis > serine-type peptidase activities > chloroplast Clp-type protease complex
Identifier: 19.4.2.9
Parent bin: Protein homeostasis > proteolysis > serine-type peptidase activities
Child terms with annotated genes: Protein homeostasis > proteolysis > serine-type peptidase activities > chloroplast Clp-type protease complex > proteolytic core component ClpP1/3-6 (6); Protein homeostasis > proteolysis > serine-type peptidase activities > chloroplast Clp-type protease complex > non-proteolytic core component ClpR (6); Protein homeostasis > proteolysis > serine-type peptidase activities > chloroplast Clp-type protease complex > plant-specific stabilizing component ClpT (2); Protein homeostasis > proteolysis > serine-type peptidase activities > chloroplast Clp-type protease complex > chaperone component ClpC (7); Protein homeostasis > proteolysis > serine-type peptidase activities > chloroplast Clp-type protease complex > chaperone component ClpD (4); Protein homeostasis > proteolysis > serine-type peptidase activities > chloroplast Clp-type protease complex > adaptor component ClpS (2); Protein homeostasis > proteolysis > serine-type peptidase activities > chloroplast Clp-type protease complex > adaptor component ClpF (1)
